# Folate biosynthesis - Bordetella genomosp. 8
KEGG pathway bgv00790
Organism: Bordetella genomosp. 8 (Prokaryotes > Bacteria > Betaproteobacteria > Bordetella)
The steps and any description are KEGG's general ones. This genome's genes are matched to them by orthology.
Class: Metabolism > Metabolism of cofactors and vitamins

## Tetrahydrofolate biosynthesis, GTP => THF (module M00126, complete in this genome)
1. GTP => Formamidopyrimidine nucleoside triphosphate. GTP + H2O <=> Formamidopyrimidine nucleoside triphosphate (R00428, EC 3.5.4.16). Catalysed by GTP cyclohydrolase IA: CAL12_09015, CAL12_23510; GTP cyclohydrolase IB: CAL12_18290.
2. Formamidopyrimidine nucleoside triphosphate => 2,5-Diaminopyrimidine nucleoside triphosphate. Formamidopyrimidine nucleoside triphosphate + H2O <=> 2,5-Diaminopyrimidine nucleoside triphosphate + Formate (R05046, EC 3.5.4.16). Catalysed by GTP cyclohydrolase IA: CAL12_09015, CAL12_23510; GTP cyclohydrolase IB: CAL12_18290.
3. 2,5-Diaminopyrimidine nucleoside triphosphate <=> 2,5-Diamino-6-(5'-triphosphoryl-3',4'-trihydroxy-2'-oxopentyl)-amino-4-oxopyrimidine (R05048, EC 3.5.4.16). Catalysed by GTP cyclohydrolase IA: CAL12_09015, CAL12_23510; GTP cyclohydrolase IB: CAL12_18290.
4. 2,5-Diamino-6-(5'-triphosphoryl-3',4'-trihydroxy-2'-oxopentyl)-amino-4-oxopyrimidine => 7,8-Dihydroneopterin 3'-triphosphate. 7,8-Dihydroneopterin 3'-triphosphate + H2O <=> 2,5-Diamino-6-(5'-triphosphoryl-3',4'-trihydroxy-2'-oxopentyl)-amino-4-oxopyrimidine (R04639, EC 3.5.4.16). Catalysed by GTP cyclohydrolase IA: CAL12_09015, CAL12_23510; GTP cyclohydrolase IB: CAL12_18290.
5. 7,8-Dihydroneopterin 3'-triphosphate => Dihydroneopterin phosphate. Reaction R04638. No gene is listed for this step.
6. Dihydroneopterin phosphate => 7,8-Dihydroneopterin. Reaction R04621. No gene is listed for this step.
* Alternative to steps 5-6: 7,8-Dihydroneopterin 3'-triphosphate => 7,8-Dihydroneopterin. 7,8-Dihydroneopterin 3'-triphosphate + 3 H2O <=> 7,8-Dihydroneopterin + 3 Orthophosphate (R04620, EC 3.1.3.1). Catalysed by alkaline phosphatase D: CAL12_18840.
7. 7,8-Dihydroneopterin => 6-(Hydroxymethyl)-7,8-dihydropterin. 7,8-Dihydroneopterin <=> Glycolaldehyde + 6-(Hydroxymethyl)-7,8-dihydropterin (R03504, EC 4.1.2.25). Catalysed by 7,8-dihydroneopterin aldolase/epimerase/oxygenase: CAL12_25860.
8. 6-(Hydroxymethyl)-7,8-dihydropterin => 6-Hydroxymethyl-7,8-dihydropterin diphosphate. ATP + 6-(Hydroxymethyl)-7,8-dihydropterin <=> AMP + 6-Hydroxymethyl-7,8-dihydropterin diphosphate (R03503, EC 2.7.6.3). Catalysed by 2-amino-4-hydroxy-6-hydroxymethyldihydropteridine diphosphokinase: CAL12_06370.
9. From the product of step 7: 6-(Hydroxymethyl)-7,8-dihydropterin => Dihydropteroate. 6-(Hydroxymethyl)-7,8-dihydropterin + 4-Aminobenzoate <=> Dihydropteroate + H2O (R03066, EC 2.5.1.15). Catalysed by dihydropteroate synthase: CAL12_06555.
10. From the product of step 8: 6-Hydroxymethyl-7,8-dihydropterin diphosphate => Dihydropteroate. 6-Hydroxymethyl-7,8-dihydropterin diphosphate + 4-Aminobenzoate <=> Diphosphate + Dihydropteroate (R03067, EC 2.5.1.15). Catalysed by dihydropteroate synthase: CAL12_06555.
11. Dihydropteroate => Dihydrofolate. ATP + Dihydropteroate + L-Glutamate <=> ADP + Orthophosphate + Dihydrofolate (R02237, EC 6.3.2.12, 6.3.2.17). Catalysed by dihydrofolate synthase / folylpolyglutamate synthase: CAL12_12075.
12. Dihydrofolate <=> Tetrahydrofolate. Tetrahydrofolate + NAD+ <=> Dihydrofolate + NADH + H+ (R00936, EC 1.5.1.3). Catalysed by dihydrofolate reductase: CAL12_02680. Alternatively: Tetrahydrofolate + NADP+ <=> Dihydrofolate + NADPH + H+ (R00939, EC 1.5.1.3). Catalysed by dihydrofolate reductase: CAL12_02680.

## PreQ1 biosynthesis, GTP => 7-Aminomethyl-7-deazaguanine (module M00988, complete in this genome)
1. GTP => Formamidopyrimidine nucleoside triphosphate. Reaction R00428 (CAL12_09015, CAL12_23510, CAL12_18290), as in step 1 of module M00126.
2. Formamidopyrimidine nucleoside triphosphate => 2,5-Diaminopyrimidine nucleoside triphosphate. Reaction R05046 (CAL12_09015, CAL12_23510, CAL12_18290), as in step 2 of module M00126.
3. 2,5-Diaminopyrimidine nucleoside triphosphate => 2,5-Diamino-6-(5'-triphosphoryl-3',4'-trihydroxy-2'-oxopentyl)-amino-4-oxopyrimidine. Reaction R05048 (CAL12_09015, CAL12_23510, CAL12_18290), as in step 3 of module M00126.
4. 2,5-Diamino-6-(5'-triphosphoryl-3',4'-trihydroxy-2'-oxopentyl)-amino-4-oxopyrimidine => 7,8-Dihydroneopterin 3'-triphosphate. Reaction R04639 (CAL12_09015, CAL12_23510, CAL12_18290), as in step 4 of module M00126.
5. 7,8-Dihydroneopterin 3'-triphosphate => 6-Carboxy-5,6,7,8-tetrahydropterin. 7,8-Dihydroneopterin 3'-triphosphate + H2O <=> 6-Carboxy-5,6,7,8-tetrahydropterin + Acetaldehyde + Triphosphate (R09959, EC 4.1.2.50). Catalysed by 6-pyruvoyltetrahydropterin/6-carboxytetrahydropterin synthase: CAL12_16005.
6. 6-Carboxy-5,6,7,8-tetrahydropterin => 7-Carboxy-7-carbaguanine. 6-Carboxy-5,6,7,8-tetrahydropterin <=> 7-Carboxy-7-carbaguanine + Ammonia (R10002, EC 4.3.99.3). Catalysed by 7-carboxy-7-deazaguanine synthase: CAL12_16000.
7. 7-Carboxy-7-carbaguanine => 7-Cyano-7-carbaguanine. 2 ATP + Ammonia + 7-Carboxy-7-carbaguanine <=> 2 AMP + 2 Diphosphate + 7-Cyano-7-carbaguanine (R09978, EC 6.3.4.20). Catalysed by 7-cyano-7-deazaguanine synthase: CAL12_01880.
8. 7-Cyano-7-carbaguanine => 7-Aminomethyl-7-carbaguanine. 7-Aminomethyl-7-carbaguanine + 2 NADP+ <=> 7-Cyano-7-carbaguanine + 2 NADPH + 2 H+ (R07605, EC 1.7.1.13). Catalysed by 7-cyano-7-deazaguanine reductase: CAL12_08905.

## Molybdenum cofactor biosynthesis, GTP => molybdenum cofactor (module M00880, complete in this genome)
1. GTP => (8S)-3',8-Cyclo-7,8-dihydroguanosine 5'-triphosphate. GTP + S-Adenosyl-L-methionine + Reduced acceptor <=> (8S)-3',8-Cyclo-7,8-dihydroguanosine 5'-triphosphate + 5'-Deoxyadenosine + L-Methionine + Acceptor (R09394, EC 4.1.99.22). Catalysed by GTP 3',8-cyclase: CAL12_23940.
2. (8S)-3',8-Cyclo-7,8-dihydroguanosine 5'-triphosphate => Precursor Z. (8S)-3',8-Cyclo-7,8-dihydroguanosine 5'-triphosphate + H2O <=> Precursor Z + Diphosphate (R11372, EC 4.6.1.17). Catalysed by cyclic pyranopterin monophosphate synthase: CAL12_23910.
3. Precursor Z => Molybdopterin. Precursor Z + 2 Thiocarboxy-[sulfur-carrier protein] <=> Molybdopterin + 2 Sulfur-carrier protein (R09395, EC 2.8.1.12). Catalysed by molybdopterin synthase catalytic subunit: CAL12_23920.
4. Molybdopterin => Adenylated molybdopterin. ATP + Molybdopterin <=> Diphosphate + Adenylated molybdopterin (R09726, EC 2.7.7.75). Catalysed by molybdopterin adenylyltransferase: CAL12_23925; molybdopterin adenylyltransferase: CAL12_05040.
5. Adenylated molybdopterin => Molybdoenzyme molybdenum cofactor. Adenylated molybdopterin + Molybdate <=> Molybdoenzyme molybdenum cofactor + AMP + H2O (R09735, EC 2.10.1.1). Catalysed by molybdopterin molybdotransferase: CAL12_23930.

## Further reactions
* GTP => 2,5-Diamino-6-(5-phospho-D-ribosylamino)pyrimidin-4(3H)-one. GTP + 4 H2O <=> Formate + 2,5-Diamino-6-(5-phospho-D-ribosylamino)pyrimidin-4(3H)-one + 2 Orthophosphate (R00425, EC 3.5.4.25). Catalysed by 3,4-dihydroxy 2-butanone 4-phosphate synthase / GTP cyclohydrolase II: CAL12_02960.
* 7,8-Dihydroneopterin 3'-triphosphate => 6-Pyruvoyltetrahydropterin. 7,8-Dihydroneopterin 3'-triphosphate <=> 6-Pyruvoyltetrahydropterin + Triphosphate (R04286, EC 4.2.3.12). Catalysed by 6-pyruvoyltetrahydropterin/6-carboxytetrahydropterin synthase: CAL12_16005.
* 7,8-Dihydroneopterin => 7,8-Dihydroxanthopterin. 7,8-Dihydroneopterin + Oxygen <=> 7,8-Dihydroxanthopterin + Formate + Glycolaldehyde (R11037, EC 1.13.11.81). Catalysed by 7,8-dihydroneopterin aldolase/epimerase/oxygenase: CAL12_25860.
* 7,8-Dihydroneopterin <=> 7,8-Dihydromonapterin (R11073, EC 5.1.99.8). Catalysed by 7,8-dihydroneopterin aldolase/epimerase/oxygenase: CAL12_25860.
* Dihydrofolate <=> Folate. Dihydrofolate + NAD+ <=> Folate + NADH + H+ (R02235, EC 1.5.1.3). Catalysed by dihydrofolate reductase: CAL12_02680.
* Folate => Tetrahydrofolate. Tetrahydrofolate + 2 NAD+ <=> Folate + 2 NADH + 2 H+ (R00937, EC 1.5.1.3). Catalysed by dihydrofolate reductase: CAL12_02680.
* Tetrahydrofolate <=> THF-L-glutamate. ATP + Tetrahydrofolate + L-Glutamate <=> ADP + Orthophosphate + THF-L-glutamate (R00942, EC 6.3.2.17). Catalysed by dihydrofolate synthase / folylpolyglutamate synthase: CAL12_12075.
* Folate => Tetrahydrofolate. Tetrahydrofolate + 2 NADP+ <=> Folate + 2 NADPH + 2 H+ (R00940, EC 1.5.1.3). Catalysed by dihydrofolate reductase: CAL12_02680.
* Dihydrofolate <=> Folate. Dihydrofolate + NADP+ <=> Folate + NADPH + H+ (R02236, EC 1.5.1.3). Catalysed by dihydrofolate reductase: CAL12_02680.
* 4a-Hydroxytetrahydrobiopterin => Dihydrobiopterin. 4a-Hydroxytetrahydrobiopterin <=> Dihydrobiopterin + H2O (R04734, EC 4.2.1.96). Catalysed by 4a-hydroxytetrahydrobiopterin dehydratase: CAL12_15930.
* 7,8-Dihydrobiopterin => Tetrahydrobiopterin. Tetrahydrobiopterin + NADP+ <=> 7,8-Dihydrobiopterin + NADPH + H+ (R11765, EC 1.5.1.3). Catalysed by dihydrofolate reductase: CAL12_02680.
* Molybdoenzyme molybdenum cofactor => Guanylyl molybdenum cofactor. Molybdoenzyme molybdenum cofactor + GTP <=> Guanylyl molybdenum cofactor + Diphosphate (R11581, EC 2.7.7.77). Catalysed by molybdenum cofactor guanylyltransferase: CAL12_23935.
* Molybdoenzyme molybdenum cofactor => Cytidylyl molybdenum cofactor. Molybdoenzyme molybdenum cofactor + CTP <=> Cytidylyl molybdenum cofactor + Diphosphate (R11582, EC 2.7.7.76). Catalysed by molybdenum cofactor cytidylyltransferase: CAL12_10045.
* Chorismate => 4-Amino-4-deoxychorismate. Chorismate + L-Glutamine <=> 4-Amino-4-deoxychorismate + L-Glutamate (R01716, EC 2.6.1.85). Catalysed by para-aminobenzoate synthetase component I: CAL12_05430.
* 4-Amino-4-deoxychorismate => 4-Aminobenzoate. 4-Amino-4-deoxychorismate <=> 4-Aminobenzoate + Pyruvate (R05553, EC 4.1.3.38). Catalysed by 4-amino-4-deoxychorismate lyase: CAL12_05425.
* THF-polyglutamate <=> THF-polyglutamate. ATP + THF-polyglutamate(n) + L-Glutamate <=> ADP + Orthophosphate + THF-polyglutamate(n+1) (R04241, EC 6.3.2.17). Catalysed by dihydrofolate synthase / folylpolyglutamate synthase: CAL12_12075.

## Modules complete in this genome
* Tetrahydrofolate biosynthesis, GTP => THF (M00126)
* Molybdenum cofactor biosynthesis, GTP => molybdenum cofactor (M00880)
* PreQ1 biosynthesis, GTP => 7-Aminomethyl-7-deazaguanine (M00988)
